Glutamate metabolism in Streptomyces scabiei 87 22
Subsystem of EMBL GEMs Streptomyces scabiei 87 22, a genome-scale metabolic model of Streptomyces scabiei 87 22. It holds 6 reactions and 9 genes.
The model file names no subsystems; reactions are grouped by the subsystem or pathway that their identifiers have in BiGG, VMH, KEGG or MetaCyc, so a group may be only a fragment of its pathway.

reaction | equation | compartment | EC | gene rule | PMID
Glutamine synthetase | ATP + L-Glutamate + Ammonium => ADP + L-Glutamine + H+ + Phosphate | cytosol | 6.3.1.2 | WP_013004234.1 or ACSCB3_RS39195 | -
Glutaminase | L-Glutamine + H2O => L-Glutamate + Ammonium | cytosol | 6.3.5.5 | WP_013005750.1 | -
Glutamate Decarboxylase | L-Glutamate + H+ => 4-Aminobutanoate + CO2 | cytosol | 4.1.1.15 | WP_013001690.1 or WP_013006094.1 | -
Glutamate dehydrogenase  NAD | L-Glutamate + H2O + NAD+ => 2-Oxoglutarate + H+ + NADH + Ammonium | cytosol | 1.4.1.4 | ACSCB3_RS37735 or ACSCB3_RS17940 | -
Glutamate dehydrogenase (NADP) | L-Glutamate + H2O + NADP+ <=> 2-Oxoglutarate + H+ + NADPH + Ammonium | cytosol | 1.4.1.4 | ACSCB3_RS37735 | -
Glutamate synthase (NADPH) | 2-Oxoglutarate + L-Glutamine + H+ + NADPH => 2 L-Glutamate + NADP+ | cytosol | 1.4.1.13 | ACSCB3_RS12155 and gltB | -

Genes: WP_013004234.1, ACSCB3_RS39195, WP_013001690.1, WP_013006094.1, ACSCB3_RS37735, ACSCB3_RS17940, WP_013005750.1, ACSCB3_RS12155, gltB